One subsystem of EMBL GEMs Hymenobacter roseosalivarius DSM 11622, a genome-scale metabolic model of Hymenobacter roseosalivarius DSM 11622: 18 reactions and 24 genes.
The model file names no subsystems; reactions are grouped by the subsystem or pathway that their identifiers have in BiGG, VMH, KEGG or MetaCyc, so a group may be only a fragment of its pathway.

1. Alcohol dehydrogenase (ethanol, NADP), EC 1.1.1.1, 1.1.1.184, 1.1.1.2
   Ethanol + NADP+ ⇌ Acetaldehyde + H+ + NADPH  (cytosol)
   Genes: WP_084444188.1 or WP_084446306.1

2. Enolase, EC 4.2.1.11
   D-Glycerate 2-phosphate ⇌ H2O + Phosphoenolpyruvate  (cytosol)
   Genes: WP_084446080.1

3. Pyruvate kinase, EC 2.7.1.40
   ADP + H+ + Phosphoenolpyruvate → ATP + Pyruvate  (cytosol)
   Genes: WP_084444339.1 or WP_084444341.1

4. Glycine-cleavage complex, EC 1.8.1.4
   NAD+ + Dihydrolipolprotein → H+ + NADH + Lipoylprotein  (cytosol)
   Genes: WP_084445299.1 or WP_084447270.1

5. PEPCK re, EC 4.1.1.32
   GTP + Oxaloacetate → CO2 + GDP + Phosphoenolpyruvate  (cytosol)
   Genes: WP_084447043.1

6. Phosphoglycerate mutase, EC 5.4.2.12
   D-Glycerate 2-phosphate ⇌ 3-Phospho-D-glycerate  (cytosol)
   Genes: WP_084443670.1 or WP_084444292.1 or WP_084446690.1

7. Phosphoglycerate kinase, EC 2.7.2.3
   3-Phospho-D-glycerate + ATP ⇌ 3-Phospho-D-glyceroyl phosphate + ADP  (cytosol)
   Genes: WP_084444699.1

8. Glyceraldehyde-3-phosphate dehydrogenase, EC 1.2.1.59
   Glyceraldehyde 3-phosphate + NAD+ + Phosphate ⇌ 3-Phospho-D-glyceroyl phosphate + H+ + NADH  (cytosol)
   Genes: WP_084446972.1

9. Glyceraldehyde-3-phosphate dehydrogenase (NAD(P)+) (phosphorylating), EC 1.2.1.59
   3-Phospho-D-glyceroyl phosphate + H+ + NADPH → Glyceraldehyde 3-phosphate + NADP+ + Phosphate  (cytosol)
   Genes: WP_084446972.1

10. Fructose-bisphosphate aldolase, EC 4.1.2.13
   D-Fructose 1,6-bisphosphate ⇌ Dihydroxyacetone phosphate + Glyceraldehyde 3-phosphate  (cytosol)
   Genes: WP_084446358.1 or WP_084447920.1

11. Triose-phosphate isomerase, EC 5.3.1.1
   Dihydroxyacetone phosphate ⇌ Glyceraldehyde 3-phosphate  (cytosol)
   Genes: WP_084443996.1 or WP_084444699.1

12. Fructose-bisphosphatase, EC 3.1.3.11
   D-Fructose 1,6-bisphosphate + H2O → D-Fructose 6-phosphate + Phosphate  (cytosol)
   Genes: WP_084447659.1

13. Phosphofructokinase, EC 2.7.1.11
   ATP + D-Fructose 6-phosphate → ADP + D-Fructose 1,6-bisphosphate + H+  (cytosol)
   Genes: WP_084444170.1 or WP_084446906.1

14. 1,4-alpha-glucan branching enzyme (glycogen -> bglycogen), EC 2.4.1.18
   Glycogen → Branching glycogen  (cytosol)
   Genes: WP_084446664.1 or WP_084446957.1

15. Glycogen debranching enzyme (bglycogen -> glycogen), EC 2.4.1.18
   Branching glycogen → Glycogen  (cytosol)

16. Glycogen phosphorylase
   Glycogen + Phosphate → D-Glucose 1-phosphate  (cytosol)
   Genes: WP_084443731.1 or WP_084446664.1

17. Glucose-1-phosphate adenylyltransferase, EC 2.7.7.27
   ATP + D-Glucose 1-phosphate + H+ → ADPglucose + Diphosphate  (cytosol)

18. Glycogen synthase (ADPGlc), EC 2.4.1.21
   ADPglucose → ADP + Glycogen + H+  (cytosol)
   Genes: WP_084443442.1 or WP_084444424.1

Subsystem: Glycolysis / Gluconeogenesis